C5-Branched dibasic acid metabolism - Xanthomonas oryzae pv. oryzicola BLS256
KEGG pathway xor00660
Organism: Xanthomonas oryzae pv. oryzicola BLS256 (Prokaryotes > Bacteria > other Gammaproteobacteria > Xanthomonas)
Genes are placed on KEGG's reference pathway by orthology. The organism may not use every step.
Class: Metabolism > Carbohydrate metabolism

## Isoleucine biosynthesis, pyruvate => 2-oxobutanoate (module M00535, partly present)
1) Pyruvate => (R)-2-Methylmalate. Reaction R07399. No gene is listed for this step.
2) (R)-2-Methylmalate <=> 2-Methylmaleate. (R)-2-Methylmalate <=> 2-Methylmaleate + H2O (R03896, EC 4.2.1.35). Catalysed by 3-isopropylmalate/(R)-2-methylmalate dehydratase large subunit: leuC (XOC_3721); 3-isopropylmalate/(R)-2-methylmalate dehydratase small subunit: leuD (XOC_3720).
3) 2-Methylmaleate <=> D-erythro-3-Methylmalate. 2-Methylmaleate + H2O <=> D-erythro-3-Methylmalate (R03898, EC 4.2.1.35). Catalysed by 3-isopropylmalate/(R)-2-methylmalate dehydratase large subunit: leuC; 3-isopropylmalate/(R)-2-methylmalate dehydratase small subunit: leuD.
4) D-erythro-3-Methylmalate <=> 2-Oxobutanoate. 2-Oxobutanoate + CO2 + NADH + H+ <=> D-erythro-3-Methylmalate + NAD+ (R00994, EC 1.1.1.85). Catalysed by 3-isopropylmalate dehydrogenase: leuB (XOC_3718).

## Further reactions
* Pyruvate => Parapyruvate. Parapyruvate <=> 2 Pyruvate (R00008, EC 4.1.3.17). Catalysed by 4-hydroxy-4-methyl-2-oxoglutarate aldolase: ligK (XOC_0386).
* Pyruvate => (S)-2-Acetolactate. (S)-2-Acetolactate + CO2 <=> 2 Pyruvate (R00226, EC 2.2.1.6). Catalysed by acetolactate synthase I/II/III large subunit: ilvB (XOC_3714); acetolactate synthase II small subunit: XOC_3715.
* Itaconate <=> Itaconyl-CoA. ATP + Itaconate + CoA <=> ADP + Orthophosphate + Itaconyl-CoA (R02404, EC 6.2.1.5). Catalysed by succinyl-CoA synthetase alpha subunit: XOC_3503; succinyl-CoA synthetase beta subunit: XOC_3504.
